A KEGG organism pathway
Organism: Mesorhizobium jarvisii (Prokaryotes > Bacteria > Alphaproteobacteria > Mesorhizobium)
Projected from a reference pathway through KEGG orthologs, so not all of it need apply to this organism.

[Reaction sequence 1]
1) 5-Phospho-alpha-D-ribose 1-diphosphate <=> 1-(5-Phospho-D-ribosyl)-ATP. 1-(5-Phospho-D-ribosyl)-ATP + Diphosphate <=> ATP + 5-Phospho-alpha-D-ribose 1-diphosphate (R01071, EC 2.4.2.17). Catalysed by ATP phosphoribosyltransferase: EB229_14550; ATP phosphoribosyltransferase regulatory subunit: EB229_14545.
2) 1-(5-Phospho-D-ribosyl)-ATP => Phosphoribosyl-AMP. 1-(5-Phospho-D-ribosyl)-ATP + H2O <=> Phosphoribosyl-AMP + Diphosphate (R04035, EC 3.6.1.31). Catalysed by phosphoribosyl-ATP pyrophosphohydrolase: EB229_02325.
3) Phosphoribosyl-AMP => 5-(5-Phospho-D-ribosylaminoformimino)-1-(5-phosphoribosyl)-imidazole-4-carboxamide. Phosphoribosyl-AMP + H2O <=> 5-(5-Phospho-D-ribosylaminoformimino)-1-(5-phosphoribosyl)-imidazole-4-carboxamide (R04037, EC 3.5.4.19). Catalysed by phosphoribosyl-AMP cyclohydrolase: hisI (EB229_21070).
4) 5-(5-Phospho-D-ribosylaminoformimino)-1-(5-phosphoribosyl)-imidazole-4-carboxamide <=> N-(5'-Phospho-D-1'-ribulosylformimino)-5-amino-1-(5''-phospho-D-ribosyl)-4-imidazolecarboxamide (R04640, EC 5.3.1.16). Catalysed by phosphoribosylformimino-5-aminoimidazole carboxamide ribotide isomerase: hisA (EB229_02340).
5) N-(5'-Phospho-D-1'-ribulosylformimino)-5-amino-1-(5''-phospho-D-ribosyl)-4-imidazolecarboxamide => D-erythro-1-(Imidazol-4-yl)glycerol 3-phosphate. N-(5'-Phospho-D-1'-ribulosylformimino)-5-amino-1-(5''-phospho-D-ribosyl)-4-imidazolecarboxamide + L-Glutamine <=> D-erythro-1-(Imidazol-4-yl)glycerol 3-phosphate + 1-(5'-Phosphoribosyl)-5-amino-4-imidazolecarboxamide + L-Glutamate (R04558, EC 4.3.2.10). Catalysed by imidazole glycerol-phosphate synthase subunit HisF: hisF (EB229_02330); imidazole glycerol-phosphate synthase subunit HisH: hisH (EB229_02345).
6) D-erythro-1-(Imidazol-4-yl)glycerol 3-phosphate => 3-(Imidazol-4-yl)-2-oxopropyl phosphate. D-erythro-1-(Imidazol-4-yl)glycerol 3-phosphate <=> 3-(Imidazol-4-yl)-2-oxopropyl phosphate + H2O (R03457, EC 4.2.1.19). Catalysed by imidazoleglycerol-phosphate dehydratase: EB229_02355.
7) 3-(Imidazol-4-yl)-2-oxopropyl phosphate <=> L-Histidinol phosphate. L-Histidinol phosphate + 2-Oxoglutarate <=> 3-(Imidazol-4-yl)-2-oxopropyl phosphate + L-Glutamate (R03243, EC 2.6.1.9). Catalysed by histidinol-phosphate aminotransferase: EB229_08045, EB229_27745, EB229_30665, EB229_30745, hisC (EB229_33800).
8) L-Histidinol phosphate => L-Histidinol. L-Histidinol phosphate + H2O <=> L-Histidinol + Orthophosphate (R03013, EC 3.1.3.15). Catalysed by histidinol-phosphatase: hisN (EB229_09860).
9) L-Histidinol => L-Histidinal. L-Histidinol + NAD+ <=> L-Histidinal + NADH + H+ (R03012, EC 1.1.1.23). Catalysed by histidinol dehydrogenase: hisD (EB229_12525), hisD (EB229_30655).
10) L-Histidinal => L-Histidine. L-Histidinal + H2O + NAD+ <=> L-Histidine + NADH + H+ (R01163, EC 1.1.1.23). Catalysed by histidinol dehydrogenase: hisD.

[Reaction sequence 2]
1) L-Histidine => Urocanate. L-Histidine <=> Urocanate + Ammonia (R01168, EC 4.3.1.3). Catalysed by histidine ammonia-lyase: EB229_18040, EB229_24255, hutH (EB229_26010), EB229_30575.
2) Urocanate => 4-Imidazolone-5-propanoate. 4-Imidazolone-5-propanoate <=> Urocanate + H2O (R02914, EC 4.2.1.49). Catalysed by urocanate hydratase: EB229_25995.
3) 4-Imidazolone-5-propanoate => N-Formimino-L-glutamate. 4-Imidazolone-5-propanoate + H2O <=> N-Formimino-L-glutamate (R02288, EC 3.5.2.7). Catalysed by imidazolonepropionase: EB229_26015.
4) N-Formimino-L-glutamate => N-Formyl-L-glutamate. N-Formimino-L-glutamate + H2O <=> N-Formyl-L-glutamate + Ammonia (R02286, EC 3.5.3.13). Catalysed by formimidoylglutamate deiminase: EB229_26020.
5) N-Formyl-L-glutamate => L-Glutamate. N-Formyl-L-glutamate + H2O <=> Formate + L-Glutamate (R00525, EC 3.5.1.68). Catalysed by N-formylglutamate deformylase: hutG (EB229_26005).

[Further reactions]
L-Glutamate + L-Cysteine => gamma-L-Glutamyl-L-cysteine. ATP + L-Glutamate + L-Cysteine <=> ADP + Orthophosphate + gamma-L-Glutamyl-L-cysteine (R00894, EC 6.3.2.2). Catalysed by glutamate---cysteine ligase: EB229_14450.
Imidazole-4-acetaldehyde => Imidazole-4-acetate. Imidazole-4-acetaldehyde + NAD+ + H2O <=> Imidazole-4-acetate + NADH + H+ (R04065, EC 1.2.1.3). Catalysed by aldehyde dehydrogenase (NAD+): EB229_03485, EB229_13425, EB229_15770, EB229_16160, EB229_32895.
N-Methylhistamine => Methylimidazole acetaldehyde. N-Methylhistamine + H2O + Oxygen <=> Methylimidazole acetaldehyde + Ammonia + Hydrogen peroxide (R04674, EC 1.4.3.4). Catalysed by monoamine oxidase: EB229_07510.

The pathway described above: Histidine metabolism - Mesorhizobium jarvisii
KEGG pathway mjr00340
Class: Metabolism > Amino acid metabolism

[Modules complete in this genome]
Histidine biosynthesis, PRPP => histidine (M00026)
Histidine degradation, histidine => N-formiminoglutamate => glutamate (M00045)
